L-cysteine biosynthesis in Paraclostridium benzoelyticum

Class: Amino-acid biosynthesis. Proteins placed by automatic annotation (unreviewed entries).

Sub-pathway: L-cysteine from L-serine
Step 1 of 2: serine O-acetyltransferase (EC 2.3.1.30). Genes: VN21_01550 (A0A0M3DMV0)
  L-serine + acetyl-CoA = O-acetyl-L-serine + CoA [RHEA:24560]
Step 2 of 2: cysteine synthase (EC 2.5.1.47). Genes: VN21_01555 (A0A0M3DK63)
  O-acetyl-L-serine + hydrogen sulfide = L-cysteine + acetate [RHEA:14829]
